# Protein modification > ADP-ribosylation > protein ADP-ribosyltransferase (PARP)

Organism: Allium sativum
Source: MapMan bin assignment (PLAZA 5.0)

Genes assigned to this bin (10):
Asa8G02241, Asa7G05625, Asa4G06345, Asa4G02825, Asa3G02705, Asa6G06753, Asa2G01264, Asa3G04475, Asa0G03472, Asa5G01316

Identifier: 18.5.1
Parent bin: Protein modification > ADP-ribosylation
